Amino sugar and nucleotide sugar metabolism in Zhenhengia yiwuensis
Subsystem of 2763666.3 (emmamglass/ProbioticsAndWomensHealth), a genome-scale metabolic model of Zhenhengia yiwuensis. It holds 24 reactions and 35 genes.
The model file names no subsystems; reactions are grouped by the subsystem or pathway that their identifiers have in BiGG, VMH, KEGG or MetaCyc, so a group may be only a fragment of its pathway.
Identifiers like abra:BN85314460 are KEGG genes, often of other species, which seem to stand in for this genome's matching genes.

reaction | equation | compartment | EC | gene rule | PMID
rxn15005_c: chitobiose N-acetylglucosaminohydrolase | Chitobiose + H2O <=> 2 N-Acetyl-beta-D-glucosamine | cytosol | 3.2.1.52 | abra:BN85314460 or strn:SNAG_1586 or cle:Clole_2843 or cpi:Cpin_0839 or aaxa:NCTC10138_00181 or cpf:CPF_1103 or erm:EYR00_13265 or fbe:FF125_09250 or cpf:CPF_1614 or pbj:VN24_06610 or dys:G7050_01495 or acel:acsn021_26320 or sper:EW093_11805 or hpk:Hprae_2064 | -
rxn15535_c: Protein-N(pai)-phosphohistidine:sugar N(pai)-phosphotransferase | N-Acetyl-beta-D-glucosamine + Protein N-pros-phosphohistidine <=> N-Acetyl-D-glucosamine 6-phosphate + Protein histidine | cytosol | 2.7.1.69 | cazo:G3A45_10130 | -
rxn15745_c: N-Acetylmuramate 6-Phosphate Hydro-Lyase (N-Acetyl-D-Glucosamine 6-Phosphate Forming) | 2-acetamido-3-O-[(1R)-1-carboxylatoethyl]-2-deoxy-6-O-phosphonato-beta-D-glucopyranose + H2O <=> D-Lactate + N-Acetyl-D-glucosamine 6-phosphate | cytosol | 4.2.1.126 | pod:PODO_18965 | -
rxn01484_c: N-Acetyl-D-glucosamine-6-phosphate amidohydrolase | H2O + N-Acetyl-D-glucosamine 6-phosphate <=> Acetate + D-Glucosamine phosphate | cytosol | 3.5.1.25 | tsg:HLK68_06350 | -
rxn15061_c: D-Glucosamine-6-Phosphate Aminohydrolase (Ketol Isomerizing) | D-Glucosamine phosphate + H2O <=> NH3 + 6-O-phosphonato-beta-D-fructofuranose | cytosol | 3.5.99.6 | lbw:C3V36_06230 | -
rxn32450_c: Phosphoglucosamine Mutase | D-Glucosamine phosphate <=> D-Glucosamine1-phosphate | cytosol | 5.4.2.10 | cew:EKH84_20005 | -
rxn30020_c: Glucosamine-1-Phosphate N-Acetyltransferase | D-Glucosamine1-phosphate + Acetyl-CoA => CoA + H+ + N-Acetyl-D-glucosamine1-phosphate | cytosol | 2.3.1.157 | cle:Clole_1100 | -
rxn30068_c: Udp-N-Acetylglucosamine Diphosphorylase | N-Acetyl-D-glucosamine1-phosphate + UTP <=> PPi + UDP-N-acetylglucosamine | cytosol | 2.7.7.23 | cle:Clole_1100 | -
rxn00297_c: UDP-N-acetyl-D-glucosamine 2-epimerase | UDP-N-acetylglucosamine <=> UDP-N-acetyl-D-mannosamine | cytosol | 5.1.3.14 | gur:Gura_4085 or cace:CACET_c01480 or cew:EKH84_21690 | -
rxn02377_c: UDP-N-acetyl-D-mannosamine:NAD+ 1-oxidoreductase | H2O + 2 NAD + UDP-N-acetyl-D-mannosamine <=> UDP-N-acetyl-D-mannosaminouronate + 2 NADH + 3 H+ | cytosol | 1.1.1.-, 1.1.1.336 | psor:RSJ16_13895 | -
rxn00461_c: Phosphoenolpyruvate:Udp-N-Acetyl-D-Glucosamine 1-Carboxyvinyl-Transferase | UDP-N-acetylglucosamine + Phosphoenolpyruvate => UDP-N-acetylglucosamine enolpyruvate + Phosphate | cytosol | 2.5.1.7 | cle:Clole_3771 | -
rxn02285_c: UDP-N-acetylmuramate:NADP+ oxidoreductase | NADP + UDP-MurNAc <=> NADPH + H+ + UDP-N-acetylglucosamine enolpyruvate | cytosol | 1.1.1.158, 1.3.1.98 | cle:Clole_2926 | -
rxn02284_c: UDP-N-acetylmuramate:NADP+ oxidoreductase | UDP-MurNAc + NAD <=> NADH + H+ + UDP-N-acetylglucosamine enolpyruvate | cytosol | 1.1.1.158, 1.3.1.98 | cle:Clole_2926 | -
rxn16543_c: Udp-N-Acetylglucosamine Hydro-Lyase (Inverting; Udp-2-Acetamido-2,6-Dideoxy-Beta-L-Arabino-Hexos-4-Ulose-Forming) | UDP-N-acetylglucosamine => UDP-2-acetamido-2,6-dideoxy-beta-L-arabino-4-hexulose + H2O | cytosol | 4.2.1.115 | gah:GAH_01467 | -
rxn31936_c: Atp:D-Glucosamine 6-Phosphotransferase | GLUM + ATP <=> ADP + H+ + D-Glucosamine phosphate | cytosol | 2.7.1.1, 2.7.1.8 | cale:FDN13_08350 | -
rxn01506_c: N-Acetyl-D-glucosamine 6-phosphate 2-epimerase | N-Acetyl-D-glucosamine 6-phosphate <=> N-Acetylmannosamine 6-phosphate | cytosol | 5.1.3.9 | hsd:SD1D_1252 | -
rxn03064_c: Phosphoenolpyruvate:N-Acetyl-D-Mannosamine-6-Phosphate C-(1-Carboxyvinyl)Transferase (Phosphate-Hydrolysing, 2-Carboxy-2-Oxoethyl-Forming) | N-Acetylmannosamine 6-phosphate + H2O + Phosphoenolpyruvate => N-Acetylneuraminate 9-phosphate + Phosphate | cytosol | 2.5.1.56, 2.5.1.57 | rgn:RGna_11985 | -
rxn15746_c: Protein-N(pai)-phosphohistidine:sugar N(pai)-phosphotransferase | N-Acetylmuramate + Protein N-pros-phosphohistidine <=> Protein histidine + 2-acetamido-3-O-[(1R)-1-carboxylatoethyl]-2-deoxy-6-O-phosphonato-beta-D-glucopyranose | cytosol | 2.7.1.69 | avt:NCTC3438_01511 | -
rxn02943_c: Ctp:N-Glycoloylneuraminate Cytidylyltransferase | NeuNGc + CTP => CMP-NeuNGc + PPi + H+ | cytosol | 2.7.7.43 | ssut:TL13_1185 | -
rxn07474_c: rxn07474 | UDP-L-Ara4O + L-Glutamate <=> UDP-L-Ara4N + 2-Oxoglutarate | cytosol | 2.6.1.87, 2.6.1.92 | dor:Desor_5325 | -
rxn16675_c: UDP-2,4-bis(acetamido)-2,4,6-trideoxy-beta-L-altropyranose hydrolase | UDP-2,4-bis(acetamido)-2,4,6-trideoxy-beta-L-altropyranose + H2O <=> 2,4-Bis(acetamido)-2,4,6-trideoxy-beta-L-altropyranose + UDP | cytosol | 3.6.1.57 | msi:Msm_1538 | -
rxn15267_c: N-Acetylneuraminate pyruvate-lyase (N-acetyl-D-mannosamine-forming) | 5-acetamido-3,5-dideoxy-D-glycero-beta-D-galacto-non-2-ulopyranosonate <=> N-Acetyl-D-mannosamine + Pyruvate | cytosol | 4.1.3.3 | abao:BEQ56_03135 | -
rxn15255_c: phosphoenolpyruvate:N-acetyl-D-mannosamine C-(1-carboxyvinyl)transferase (phosphate-hydrolysing, 2-carboxy-2-oxoethyl-forming) | H2O + Phosphoenolpyruvate + N-Acetyl-D-mannosamine => Phosphate + 5-acetamido-3,5-dideoxy-D-glycero-beta-D-galacto-non-2-ulopyranosonate | cytosol | 2.5.1.56 | rgn:RGna_11985 | -
rxn15146_c: CTP:N-acetylneuraminate cytidylyltransferase | CTP + 5-acetamido-3,5-dideoxy-D-glycero-beta-D-galacto-non-2-ulopyranosonate => CMP-N-acetylneuraminate + PPi + H+ | cytosol | 2.7.7.43 | ssut:TL13_1185 | -

Genes: abra:BN85314460, strn:SNAG_1586, cle:Clole_2843, cpi:Cpin_0839, aaxa:NCTC10138_00181, cpf:CPF_1103, erm:EYR00_13265, fbe:FF125_09250, cpf:CPF_1614, pbj:VN24_06610, dys:G7050_01495, acel:acsn021_26320, sper:EW093_11805, hpk:Hprae_2064, abao:BEQ56_03135, pod:PODO_18965, gur:Gura_4085, cace:CACET_c01480, cew:EKH84_21690, ssut:TL13_1185, lbw:C3V36_06230, cle:Clole_1100, tsg:HLK68_06350, dor:Desor_5325, msi:Msm_1538, psor:RSJ16_13895, cle:Clole_3771, cew:EKH84_20005, cazo:G3A45_10130, rgn:RGna_11985, avt:NCTC3438_01511, hsd:SD1D_1252, gah:GAH_01467, cale:FDN13_08350, cle:Clole_2926